L-serine biosynthesis in Paenibacillus lycopersici

Class: Amino-acid biosynthesis. Proteins placed by automatic annotation (unreviewed entries).

Sub-pathway: L-serine from 3-phospho-D-glycerate
Step 1 of 3: phosphoglycerate dehydrogenase (EC 1.1.1.95); 2-oxoglutarate reductase (EC 1.1.1.399). Genes: GXP70_11530 (A0A6C0FWS7)
  (2R)-3-phosphoglycerate + NAD(+) = 3-phosphooxypyruvate + NADH + H(+) [RHEA:12641]
  (R)-2-hydroxyglutarate + NAD(+) = 2-oxoglutarate + NADH + H(+) [RHEA:49612]
Step 2 of 3: phosphoserine transaminase (EC 2.6.1.52). Genes: serC (GXP70_16520, A0A6C0FWA5), serC (GXP70_09065, A0A6C0G7W0)
  O-phospho-L-serine + 2-oxoglutarate = 3-phosphooxypyruvate + L-glutamate [RHEA:14329]
  4-(phosphooxy)-L-threonine + 2-oxoglutarate = (R)-3-hydroxy-2-oxo-4-phosphooxybutanoate + L-glutamate [RHEA:16573]
